# Renal cell carcinoma - Dipodomys merriami (Merriam's kangaroo rat)
KEGG pathway dmer05211
Organism: Dipodomys merriami (Merriam's kangaroo rat) (Eukaryotes > Animals > Mammals > Rodents)
The steps and any description are KEGG's general ones. This genome's genes are matched to them by orthology.
Only part of this genome's gene assignments is listed here.
Class: Human Diseases > Cancer: specific types

## Interactions and regulation (reference wiring, genes placed by orthology)
- Key: -> activation, -| inhibition, => induced expression, =| repressed expression, --- binding, -+- dissociation, ..> indirect effect, -/- lost interaction, ... state change.
- Ep300/138814578 [EP300] --- Hif1a/Epas1
- Hif1a/Epas1 => 138803449 [SLC2A1]/138823673 [SLC2A1]; Vegfa; Tgfb2 group (Tgfb2, Tgfb3, 138811181 [TGFB1], 138812781 [TGFB1]); Pdgfb; Tgfa
- Egln1 group (Egln1, Egln3, 138811202 [EGLN], 138812930 [EGLN]) -> Hif1a/Epas1
- Arnt2 --- Hif1a/Epas1
- Hgf -> Met
- Met -> Gab1 (phosphorylation)
- Met -> Grb2
- Grb2 -> Sos1/Sos2
- Gab1 -> Pik3ca group (Pik3ca, Pik3cb, Pik3cd, Pik3r3, Pik3r2, Pik3r1, 138827160 [PIK3CA_B_D]); Crkl/138834341 [CRK]; Grb2
- Crkl/138834341 [CRK] -> Rapgef1
- Rapgef1 -> Rap1a/Rap1b
- Pik3ca group ..> Akt3/138811222 [AKT]
- Braf/Araf/138824822 [RAF1] -> Map2k1 (phosphorylation)
- Map2k1 -> Mapk1/138841723 [ERK] (phosphorylation)
- Mapk1/138841723 [ERK] -> Ets1; Jun (phosphorylation)
- Rac1 -> Pak1 group (Pak1, Pak2, Pak3, Pak5, Pak6)
- Cdc42 -> Pak1 group
- Fumarate -| Egln1 group

## Genes
- Pik3ca (138806468): phosphatidylinositol-4,5-bisphosphate 3-kinase catalytic subunit alpha/beta/delta [K00922; EC 2.7.1.153]
- Pik3cb (138816015): phosphatidylinositol-4,5-bisphosphate 3-kinase catalytic subunit alpha/beta/delta [K00922; EC 2.7.1.153]
- 138827160: phosphatidylinositol-4,5-bisphosphate 3-kinase catalytic subunit alpha/beta/delta [K00922; EC 2.7.1.153]
- Pik3cd (138838149): phosphatidylinositol-4,5-bisphosphate 3-kinase catalytic subunit alpha/beta/delta [K00922; EC 2.7.1.153]
- Fh (138835749): fumarate hydratase, class II [K01679; EC 4.2.1.2]
- Pik3r3 (138803392): phosphoinositide-3-kinase regulatory subunit alpha/beta/delta [K02649]
- Pik3r2 (138817677): phosphoinositide-3-kinase regulatory subunit alpha/beta/delta [K02649]
- Pik3r1 (138832963): phosphoinositide-3-kinase regulatory subunit alpha/beta/delta [K02649]
- Ets1 (138838882): C-ets-1 [K02678]
- Hras (138813003): GTPase HRas [K02833]
- 138818570: GTPase HRas [K02833]
- Sos1 (138829216): son of sevenless [K03099]
- Sos2 (138830886): son of sevenless [K03099]
- Rbx1 (138811784): (RefSeq) E3 ubiquitin-protein ligase RBX1 isoform X1 [K03868; EC 2.3.2.32]
- 138825683: E3 ubiquitin-protein ligase RBX1 [K03868; EC 2.3.2.32]
- 138833739: E3 ubiquitin-protein ligase RBX1 [K03868; EC 2.3.2.32]
- Cul2 (138805696): cullin 2 [K03870]
- Eloc (138839070): (RefSeq) elongin-C [K03872]
- 138814618: elongin-B [K03873]
- 138825465: elongin-B [K03873]
- Rap1a (138816509): Ras-related protein Rap-1A [K04353]
- Grb2 (138807343): growth factor receptor-bound protein 2 [K04364]
- Braf (138809860): B-Raf proto-oncogene serine/threonine-protein kinase [K04365; EC 2.7.11.1]
- 138824822: RAF proto-oncogene serine/threonine-protein kinase isoform X1 [K04366; EC 2.7.11.1]
- Map2k1 (138808865): mitogen-activated protein kinase kinase 1 [K04368; EC 2.7.12.2]
- Mapk1 (138808266): mitogen-activated protein kinase 1 [K04371; EC 2.7.11.24]
- 138841723: mitogen-activated protein kinase 3 [K04371; EC 2.7.11.24]
- Rac1 (138834790): Ras-related C3 botulinum toxin substrate 1 [K04392]
- Cdc42 (138838333): cell division control protein 42 [K04393]
- Pak1 (138836372): p21-activated kinase 1 [K04409; EC 2.7.11.1]
- Pak2 (138832253): p21-activated kinase 2 [K04410; EC 2.7.11.1]
- Crkl (138808280): C-crk adapter molecule crk [K04438]
- 138834341: C-crk adapter molecule crk [K04438]
- Jun (138803313): transcription factor AP-1 [K04448]
- 138811222: RAC-beta serine/threonine-protein kinase [K04456; EC 2.7.11.1]
- Akt3 (138841229): RAC-gamma serine/threonine-protein kinase isoform X1 [K04456; EC 2.7.11.1]
- Ep300 (138811785): histone acetyltransferase p300 [K04498; EC 2.3.1.48]
- 138814578: histone lysine acetyltransferase CREBBP [K04498; EC 2.3.1.48]
- Met (138809734): proto-oncogene tyrosine-protein kinase Met [K05099; EC 2.7.10.1]
- Vegfa (138828031): (RefSeq) vascular endothelial growth factor A, long form isoform X1 [K05448]
- Hgf (138809623): (RefSeq) hepatocyte growth factor isoform X1 [K05460]
- Pak3 (138840124): p21-activated kinase 3 [K05733; EC 2.7.11.1]
- Pak6 (138816200): p21-activated kinase 6 [K05735; EC 2.7.11.1]
- Pak5 (138816726): p21-activated kinase 5 [K05736; EC 2.7.11.1]
- Rapgef1 (138822233): Rap guanine nucleotide exchange factor 1 [K06277]
- Cdkn1a (138828122): cyclin-dependent kinase inhibitor 1A [K06625]
- 138803449: solute carrier family 2, facilitated glucose transporter member 1 [K07299]
- 138823673: solute carrier family 2, facilitated glucose transporter member 1 [K07299]
- Kras (138820008): GTPase KRas [K07827]
- Nras (138816569): GTPase NRas [K07828]
- Rap1b (138804094): ras-related protein Rap-1b [K07836]
- Hif1a (138833827): hypoxia-inducible factor 1 alpha [K08268]
- Tgfa (138804594): (RefSeq) protransforming growth factor alpha [K08774]
- Araf (138840378): A-Raf proto-oncogene serine/threonine-protein kinase [K08845; EC 2.7.11.1]
- Epas1 (138829251): hypoxia-inducible factor 2 alpha [K09095]
- Tfe3 (138840354): transcription factor E3 [K09105]
- Egln1 (138810830): hypoxia-inducible factor prolyl hydroxylase [K09592; EC 1.14.11.29]
- 138811202: hypoxia-inducible factor prolyl hydroxylase [K09592; EC 1.14.11.29]
- 138812930: hypoxia-inducible factor prolyl hydroxylase [K09592; EC 1.14.11.29]
- Egln3 (138830039): hypoxia-inducible factor prolyl hydroxylase [K09592; EC 1.14.11.29]
- Gab1 (138826844): GRB2-associated-binding protein 1 [K09593]
- Flcn (138830791): folliculin [K09594]
- Prcc (138805424): proline-rich protein PRCC [K13105]
- 138811181: transforming growth factor beta-1 proprotein isoform X1 [K13375]
- 138812781: transforming growth factor beta-1 proprotein isoform X1 [K13375]
- Tgfb2 (138841041): (RefSeq) transforming growth factor beta-2 proprotein isoform X1 [K13376]
- Tgfb3 (138832120): (RefSeq) transforming growth factor beta-3 proprotein isoform X1 [K13377]
- Arnt2 (138819919): aryl hydrocarbon receptor nuclear translocator 2 [K15589]
- Pdgfb (138811756): (RefSeq) platelet-derived growth factor subunit B [K17386]
